Organism: Tetragenococcus muriaticus 3MR10-3. Proteins placed by automatic annotation (unreviewed entries).

Sub-pathway: (S)-dihydroorotate from bicarbonate
Step 1 of 3: carbamoyl-phosphate synthase (glutamine-hydrolyzing) (EC 6.3.5.5); glutaminase (EC 3.5.1.2). Genes: carA (TMU3MR103_1190, A0A091CCX1)
  hydrogencarbonate + L-glutamine + 2 ATP + H2O = carbamoyl phosphate + L-glutamate + 2 ADP + phosphate + 2 H(+) [RHEA:18633]
  L-glutamine + H2O = L-glutamate + NH4(+) [RHEA:15889]
Step 3 of 3: dihydroorotase (EC 3.5.2.3). Genes: pyrC (TMU3MR103_1189, A0A091C4N6)
  (S)-dihydroorotate + H2O = N-carbamoyl-L-aspartate + H(+) [RHEA:24296]

Sub-pathway: UMP from orotate
Step 1 of 2: orotate phosphoribosyltransferase (EC 2.4.2.10). Genes: pyrE (TMU3MR103_1195, A0A091CCX2)
  orotidine 5'-phosphate + diphosphate = orotate + 5-phospho-alpha-D-ribose 1-diphosphate [RHEA:10380]
Step 2 of 2: orotidine-5'-phosphate decarboxylase (EC 4.1.1.23). Genes: pyrF (TMU3MR103_1193, A0A091BZN8)
  orotidine 5'-phosphate + H(+) = UMP + CO2 [RHEA:11596]

Not placed at a step:
Other members. Genes: TMU3MR103_1246 (A0A091C2Q4)

Pathway: UMP biosynthesis via de novo pathway (pyrimidine metabolism) in Tetragenococcus muriaticus 3MR10-3.
